L-phenylalanine degradation in Batrachochytrium dendrobatidis JAM81

Class: Amino-acid degradation. Proteins placed by automatic annotation (unreviewed entries).

Sub-pathway: acetoacetate and fumarate from L-phenylalanine
Step 2 of 6: tyrosine transaminase (EC 2.6.1.5); aromatic-amino-acid transaminase (EC 2.6.1.57). Genes: BATDEDRAFT_20168 (F4P7B9)
  L-tyrosine + 2-oxoglutarate = 3-(4-hydroxyphenyl)pyruvate + L-glutamate [RHEA:15093]
Step 6 of 6: fumarylacetoacetase (EC 3.7.1.2). Genes: BATDEDRAFT_10767 (F4NZD3)
  4-fumarylacetoacetate + H2O = acetoacetate + fumarate + H(+) [RHEA:10244]

Not placed at a step:
Other members. Genes: BATDEDRAFT_36439 (F4NV92), BATDEDRAFT_20910 (F4PCZ0)
